Organism: Priestia megaterium QM B1551. Proteins placed by automatic annotation (unreviewed entries).

Sub-pathway: AMP from IMP
Step 1 of 2: adenylosuccinate synthase (EC 6.3.4.4). Genes: purA (BMQ_5262, D5DXH3)
  IMP + L-aspartate + GTP = N(6)-(1,2-dicarboxyethyl)-AMP + GDP + phosphate + 2 H(+) [RHEA:15753]
Step 2 of 2: adenylosuccinate lyase (EC 4.3.2.2). Genes: purB (BMQ_0279, D5DWW6)
  (2S)-2-[5-amino-1-(5-phospho-beta-D-ribosyl)imidazole-4-carboxamido]succinate = 5-amino-1-(5-phospho-beta-D-ribosyl)imidazole-4-carboxamide + fumarate [RHEA:23920]
  N(6)-(1,2-dicarboxyethyl)-AMP = fumarate + AMP [RHEA:16853]

Pathway: AMP biosynthesis via de novo pathway (purine metabolism) in Priestia megaterium QM B1551.
